Secondary metabolism > betaines > glycinebetaine biosynthesis > betaine-aldehyde dehydrogenase
Selaginella moellendorffii, MapMan bin assignment (PLAZA 5.0)

Identifier: 9.3.1.2
Parent bin: Secondary metabolism > betaines > glycinebetaine biosynthesis

Genes assigned to this bin (1):
- SMO143G0191
